# Photosynthesis > photophosphorylation > photosystem II > assembly > HCF244-OHP assembly factor complex > component OHP1

Organism: Chenopodium quinoa
Source: MapMan bin assignment (PLAZA 5.0)

Genes assigned to this bin (2):
- AUR62034449
- LOC110735046 (light-harvesting complex-like protein OHP1, chloroplastic)

Identifier: 1.1.1.3.7.2
Parent bin: Photosynthesis > photophosphorylation > photosystem II > assembly > HCF244-OHP assembly factor complex
